Glycine biosynthesis in Muricoccus pecuniae

Class: Amino-acid biosynthesis. Proteins placed by automatic annotation (unreviewed entries).

Sub-pathway: glycine from L-serine
Step 1 of 1: glycine hydroxymethyltransferase (EC 2.1.2.1). Genes: glyA (FHS87_003786, A0A840Y753)
  (6R)-5,10-methylene-5,6,7,8-tetrahydrofolate + glycine + H2O = (6S)-5,6,7,8-tetrahydrofolate + L-serine [RHEA:15481]
